beta-Alanine metabolism in Sutterellaceae bacterium 4NBBH2 (metagenomic species pangenome msp_0239)
Subsystem of Gut microbiome atlas model msp_0239, a genome-scale metabolic model of Sutterellaceae bacterium 4NBBH2 (metagenomic species pangenome msp_0239). It holds 3 reactions.
The model file names no subsystems; reactions are grouped by the subsystem or pathway that their identifiers have in BiGG, VMH, KEGG or MetaCyc, so a group may be only a fragment of its pathway.

1. L-Aspartate 1-carboxy-lyase, EC 4.1.1.11, 4.1.1.15
   L-Aspartate + H+ => CO2 + beta-Alanine  (cytosol)

2. beta-Aminopropion aldehyde:NAD+ oxidoreductase, EC 1.2.1.3
   H2O + NAD + 3-Aminopropanal => NADH + 2 H+ + beta-Alanine  (cytosol)

3. 3-Hydroxypropionyl-CoA hydro-lyase, EC 4.2.1.17
   3-Hydroxypropanoyl-CoA <=> H2O + Acrylyl-CoA  (cytosol)